Carbohydrate-Binding Module family CBM93
========================================

CAZy family.
Activities in Family: broad-specificity glycan binding
Note: Created following Stafford and coworkers: Frey et al. (2018) [PMID=29483296] demonstrated the broad binding properties of the CBM93 module in Tannerella forsythia NanH sialidase to various sialylated and non-sialylated glycans and Satur et al. (2022) [PMID=35916484] reported the 3D structure. Modules of approx. 160 residues with broad specificity glycan-binding properties, located at the N-terminus of GH33 sialidases.